# Protein homeostasis > ubiquitin-proteasome system > ubiquitin-fold protein deconjugation > ubiquitin deconjugation > OTU deubiquitinase activities > deubiquitinase (OTU2)

Organism: Brachypodium distachyon
Source: MapMan bin assignment (PLAZA 5.0)

Genes assigned to this bin (1):
- LOC100827296 (ubiquitin thioesterase OTU1)

Identifier: 19.2.3.1.2.2
Parent bin: Protein homeostasis > ubiquitin-proteasome system > ubiquitin-fold protein deconjugation > ubiquitin deconjugation > OTU deubiquitinase activities
